DTDP-L-rhamnose biosynthesis in Virgisporangium aurantiacum

Class: Carbohydrate biosynthesis. Proteins placed by automatic annotation (unreviewed entries).

Other members. Genes: rmlD (Vau01_116690, A0A8J4E7F6)
